Pathway: Pantothenate and CoA biosynthesis - Embleya australiensis MST-111070
KEGG pathway eaus00770
Organism: Embleya australiensis MST-111070
Genes are placed on KEGG's reference pathway by orthology. The organism may not use every step.
Only part of this genome's gene assignments is listed here.
Class: Metabolism > Metabolism of cofactors and vitamins

Reactions:
Pyruvate => (S)-2-Acetolactate. (S)-2-Acetolactate + CO2 <=> 2 Pyruvate (R00226, EC 2.2.1.6). Catalysed by acetolactate synthase I/III small subunit: ilvN (ACMXN5_22290).
